Nitrate reduction (assimilation) in Amantichitinum ursilacus

Class: Nitrogen metabolism. Proteins placed by automatic annotation (unreviewed entries).

Other members. Genes: nasD (WG78_16845, A0A0N1JS05)
